Gut microbiome atlas model msp_1131: Limonene and pinene degradation
Organism: unclassified Eggerthella (metagenomic species pangenome msp_1131)
3 reactions.
The model file names no subsystems; reactions are grouped by the subsystem or pathway that their identifiers have in BiGG, VMH, KEGG or MetaCyc, so a group may be only a fragment of its pathway.

- H2O + NAD + Perillaldehyde -> NADH + 2 H+ + Perillic acid in the cytosol. Aldehyde:NAD+ oxidoreductase (EC 1.2.1.3), no gene assigned.
- H2O + cis-2-Methyl-5-isopropylhexa-2,5-dienoyl-CoA <-> 3-Hydroxy-2,6-dimethyl-5-methylene-heptanoyl-CoA in the cytosol. cis-2-Methyl-5-isopropylhexa-2,5-dienoyl-CoA hydro-lyase (EC 4.2.1.17), no gene assigned.
- H2O + trans-2-Methyl-5-isopropylhexa-2,5-dienoyl-CoA <-> 3-Hydroxy-2,6-dimethyl-5-methylene-heptanoyl-CoA in the cytosol. trans-2-Methyl-5-isopropylhexa-2,5-dienoyl-CoA hydro-lyase (EC 4.2.1.17), no gene assigned.